# RNA degradation - Brucella ceti TE28753-12
KEGG pathway bcee03018
Organism: Brucella ceti TE28753-12 (Prokaryotes > Bacteria > Alphaproteobacteria > Brucella)
Derived from the reference map by orthology, which does not show that the pathway is active here.
Only part of this genome's gene assignments is listed here.
Class: Genetic Information Processing > Folding, sorting and degradation

Genes
* V568_102231: polynucleotide phosphorylase/polyadenylase [K00962; EC 2.7.7.8]
* V568_100511: poly(A) polymerase [K00970; EC 2.7.7.19]
* V568_100948: phosphopyruvate hydratase [K01689; EC 4.2.1.11]
* V568_100973: RNA chaperone Hfq [K03666]
* V568_201179: chaperonin GroEL [K04077; EC 5.6.1.7]
* V568_101199: ribonuclease Rne/Rng domain-containing protein [K08300; EC 3.1.26.12]
* ialA (V568_100227): putative (di)nucleoside polyphosphate hydrolase [K08311; EC 3.6.1.-]
* V568_101044: DEAD/DEAH box helicase [K11927; EC 5.6.2.7]
